# Protein modification > acetylation > NatC-type N-terminal acetylase complex

Organism: Ostreococcus lucimarinus
Source: MapMan bin assignment (Mercator4 X4, Ensembl Plants 39)

Protein modification > acetylation > NatC-type N-terminal acetylase complex > NAA30 catalytic component (1):
- OSTLU_8262 (hypothetical protein)

Protein modification > acetylation > NatC-type N-terminal acetylase complex > NAA35 auxiliary component (1):
OSTLU_26922

Identifier: 18.6.3
Parent bin: Protein modification > acetylation
Child terms with annotated genes: Protein modification > acetylation > NatC-type N-terminal acetylase complex > NAA30 catalytic component (1); Protein modification > acetylation > NatC-type N-terminal acetylase complex > NAA35 auxiliary component (1)
